Vitamins and Cofactor Biosynthesis in Glycomyces arizonensis DSM 44726
Subsystem of EMBL GEMs Glycomyces arizonensis DSM 44726, a genome-scale metabolic model of Glycomyces arizonensis DSM 44726. It holds 10 reactions and 9 genes.
The model file names no subsystems; reactions are grouped by the subsystem or pathway that their identifiers have in BiGG, VMH, KEGG or MetaCyc, so a group may be only a fragment of its pathway.

1. Acyl Carrier Protein Synthase (ACPS), EC 3.6.1.-
   CoA + H2O -> 2 H+ + Pantetheine 4'-phosphate + Adenosine 3',5'-bisphosphate  (cytosol)
   Genes: WP_051393499.1

2. Futalosine synthase (FUTS)
   Chorismate + H+ + IMP + Phosphoenolpyruvate -> CO2 + 2 Phosphate + Pyruvate + Futalosine  (cytosol)
   Genes: WP_026925463.1

3. Futalosine hydrolase (FUTH), EC 3.2.2.26
   H2O + Futalosine -> Hypoxanthine + De-hypoxanthine futalosine  (cytosol)
   Genes: WP_026923376.1

4. Dehypoxanthinylfutalosine cyclase (DHXFUTC)
   2 S-Adenosyl-L-methionine + 2 Flavodoxin reduced + De-hypoxanthine futalosine -> 2 5'-Deoxyadenosine + 2 Flavodoxin semi oxidized + 2 L-Methionine + Cyclic de-hypoxanthine futalosine  (cytosol)
   Genes: WP_026925459.1 or WP_035738914.1

5. 1,4-dihydroxy-6-naphthoate synthase (DHNAS)
   Cyclic de-hypoxanthine futalosine -> 1,4-Dihydroxy-2-naphthoate + D-Glyceraldehyde  (cytosol)
   Genes: WP_026923375.1

6. Hydroxymethylpyrimidine kinase (CTP) (HMPK2)
   4-Amino-5-hydroxymethyl-2-methylpyrimidine + CTP -> 4-Amino-2-methyl-5-phosphomethylpyrimidine + CDP + H+  (cytosol)
   Genes: WP_084546215.1

7. Hydroxymethylpyrimidine kinase (UTP) (HMPK3)
   4-Amino-5-hydroxymethyl-2-methylpyrimidine + UTP -> 4-Amino-2-methyl-5-phosphomethylpyrimidine + H+ + UDP  (cytosol)
   Genes: WP_084546215.1

8. Hydroxymethylpyrimidine kinase (GTP) (HMPK4)
   4-Amino-5-hydroxymethyl-2-methylpyrimidine + GTP -> 4-Amino-2-methyl-5-phosphomethylpyrimidine + GDP + H+  (cytosol)
   Genes: WP_084546215.1

9. 2C-methyl-D-erythritol 2,4 cyclodiphosphate dehydratase (MECDPDH4)
   2-C-methyl-D-erythritol 2,4-cyclodiphosphate + H+ + Ferredoxin (reduced form 4:2) -> 1-hydroxy-2-methyl-2-(E)-butenyl 4-diphosphate + H2O + Ferredoxin (oxidized form 4:2)  (cytosol)
   Genes: WP_026924606.1

10. Phosphopantothenate-cysteine ligase (PPNCL), EC 6.3.2.5
   D-4'-Phosphopantothenate + CTP + L-Cysteine -> N-((R)-4-Phosphopantothenoyl)-L-cysteine + CDP + H+ + Phosphate  (cytosol)
   Genes: WP_026923084.1

Genes: WP_051393499.1, WP_026923375.1, WP_026925459.1, WP_035738914.1, WP_026923376.1, WP_026925463.1, WP_084546215.1, WP_026924606.1, WP_026923084.1